Protein glycosylation in Nocardia yunnanensis

Class: Protein modification. Proteins placed by automatic annotation (unreviewed entries).

Other members. Genes: D7D52_02645 (A0A386ZM60)
